One subsystem of Path2Models BMID000000140487, a genome-scale metabolic model of Chlamydomonas reinhardtii: 4 reactions and 4 genes.
The model assigns no subsystems; reactions are grouped by the KEGG pathway of their KEGG reaction, so a group may be only a fragment of its pathway. Arrows are two-way because the pipeline did not curate directions.

- 2 5'-deoxyadenosine + 2 L-methionine zwitterion + a [lipoyl-carrier protein] N6-lipoyl-L-lysine <-> 2 S-adenosyl-L-methionine + Protein N6-(octanoyl)lysine + 2 a sulfur acceptor in the intracellular. protein N6-(octanoyl)lysine:sulfur sulfurtransferase (EC 2.8.1.8), encoded by CHLRE_08g359700v5 or CHLRE_02g114400v5.
- apoprotein + octanoyl-[acyl-carrier protein] <-> Protein N6-(octanoyl)lysine + holo-[acyl-carrier protein] in the intracellular. octanoyl-[acp]:protein N6-octanoyltransferase (EC 2.3.1.181), encoded by CHLRE_01g010350v5 or CHLRE_16g675250v5.
- holo-[acyl-carrier protein] + a [lipoyl-carrier protein] N6-lipoyl-L-lysine <-> Lipoyl-[acp] + apoprotein in the intracellular. lipoyl-[acp]:protein N6-lipoyltransferase (EC 2.3.1.181), encoded by CHLRE_01g010350v5 or CHLRE_16g675250v5.
- 2 5'-deoxyadenosine + 2 L-methionine zwitterion + Lipoyl-[acp] <-> 2 S-adenosyl-L-methionine + 2 a sulfur acceptor + octanoyl-[acyl-carrier protein] in the intracellular. octanoyl-[acp]:sulfur sulfurtransferase (EC 2.8.1.8), encoded by CHLRE_08g359700v5 or CHLRE_02g114400v5.

Subsystem: Lipoic acid metabolism